# O-Antigen nucleotide sugar biosynthesis - Devosia rhodophyticola
KEGG pathway drp00541
Organism: Devosia rhodophyticola (Prokaryotes > Bacteria > Alphaproteobacteria > Devosia)
Genes are placed on KEGG's reference pathway by orthology. The organism may not use every step.
Class: Metabolism > Glycan biosynthesis and metabolism

dTDP-L-Rha biosynthesis, Glc-1P => dTDP-L-Rha (module M00793, complete in this genome):
1. D-Glucose 1-phosphate => dTDP-glucose. dTTP + D-Glucose 1-phosphate <=> Diphosphate + dTDP-glucose (R02328, EC 2.7.7.24). Catalysed by glucose-1-phosphate thymidylyltransferase: rfbA (PSQ90_03205).
2. dTDP-glucose => dTDP-4-oxo-6-deoxy-D-glucose. dTDP-glucose <=> dTDP-4-oxo-6-deoxy-D-glucose + H2O (R06513, EC 4.2.1.46). Catalysed by dTDP-glucose 4,6-dehydratase: rfbB (PSQ90_03215).
3. dTDP-4-oxo-6-deoxy-D-glucose <=> dTDP-4-dehydro-beta-L-rhamnose (R06514, EC 5.1.3.13). Catalysed by dTDP-4-dehydrorhamnose 3,5-epimerase: rfbC (PSQ90_03210).
4. dTDP-4-dehydro-beta-L-rhamnose => dTDP-L-rhamnose. dTDP-L-rhamnose + NADP+ <=> dTDP-4-dehydro-beta-L-rhamnose + NADPH + H+ (R02777, EC 1.1.1.133). Catalysed by dTDP-4-dehydrorhamnose reductase: rfbD (PSQ90_03220).

UDP-ManNAcA biosynthesis, UDP-GlcNAc => UDP-ManNAcA (module M01014, complete in this genome):
1. UDP-N-acetyl-alpha-D-glucosamine <=> UDP-N-acetyl-D-mannosamine (R00420, EC 5.1.3.14). Catalysed by UDP-N-acetylglucosamine 2-epimerase (non-hydrolysing): wecB (PSQ90_01850).
2. UDP-N-acetyl-D-mannosamine => UDP-N-acetyl-D-mannosaminouronate. UDP-N-acetyl-D-mannosamine + 2 NAD+ + H2O <=> UDP-N-acetyl-D-mannosaminouronate + 2 NADH + 2 H+ (R03317, EC 1.1.1.336). Catalysed by UDP-N-acetyl-D-mannosaminuronic acid dehydrogenase: wecC (PSQ90_01845).

UDP-ManNAc3NAcA biosynthesis, UDP-GlcNAc => UDP-ManNAc3NAcA (module M01035, partly present):
1. UDP-N-acetyl-alpha-D-glucosamine => UDP-N-acetyl-2-amino-2-deoxy-D-glucuronate. UDP-N-acetyl-alpha-D-glucosamine + 2 NAD+ + H2O <=> UDP-N-acetyl-2-amino-2-deoxy-D-glucuronate + 2 NADH + 2 H+ (R00421, EC 1.1.1.136). Catalysed by UDP-N-acetyl-D-glucosamine dehydrogenase: PSQ90_07605.
2. UDP-N-acetyl-2-amino-2-deoxy-D-glucuronate => UDP-2-acetamido-2-deoxy-alpha-D-ribo-hex-3-uluronate. UDP-N-acetyl-2-amino-2-deoxy-D-glucuronate + NAD+ <=> UDP-2-acetamido-2-deoxy-alpha-D-ribo-hex-3-uluronate + NADH + H+ (R10140, EC 1.1.1.335). Catalysed by UDP-N-acetyl-2-amino-2-deoxyglucuronate dehydrogenase: PSQ90_07610.
3. UDP-2-acetamido-2-deoxy-alpha-D-ribo-hex-3-uluronate => UDP-2-acetamido-3-amino-2,3-dideoxy-alpha-D-glucuronate. UDP-2-acetamido-2-deoxy-alpha-D-ribo-hex-3-uluronate + L-Glutamate <=> UDP-2-acetamido-3-amino-2,3-dideoxy-alpha-D-glucuronate + 2-Oxoglutarate (R10141, EC 2.6.1.98). Catalysed by UDP-2-acetamido-2-deoxy-ribo-hexuluronate aminotransferase: PSQ90_07620.
4. UDP-2-acetamido-3-amino-2,3-dideoxy-alpha-D-glucuronate => UDP-2,3-diacetamido-2,3-dideoxy-alpha-D-glucuronate. Reaction R10100. No gene is listed for this step.
5. UDP-2,3-diacetamido-2,3-dideoxy-alpha-D-glucuronate <=> UDP-2,3-diacetamido-2,3-dideoxy-alpha-D-mannuronate (R09600, EC 5.1.3.23). Catalysed by UDP-GlcNAc3NAcA epimerase: wecB (PSQ90_07600).

Further reactions:
* UDP-glucose => UDP-glucuronate. UDP-glucose + H2O + 2 NAD+ <=> UDP-glucuronate + 2 NADH + 2 H+ (R00286, EC 1.1.1.22). Catalysed by UDPglucose 6-dehydrogenase: PSQ90_00780.
* D-Glucose 1-phosphate <=> UDP-glucose. UTP + D-Glucose 1-phosphate <=> Diphosphate + UDP-glucose (R00289, EC 2.7.7.9). Catalysed by UTP--glucose-1-phosphate uridylyltransferase: galU (PSQ90_11040).
* N-Acetyl-alpha-D-glucosamine 1-phosphate => UDP-N-acetyl-alpha-D-glucosamine. UTP + N-Acetyl-alpha-D-glucosamine 1-phosphate <=> Diphosphate + UDP-N-acetyl-alpha-D-glucosamine (R00416, EC 2.7.7.23). Catalysed by bifunctional UDP-N-acetylglucosamine pyrophosphorylase / glucosamine-1-phosphate N-acetyltransferase: glmU (PSQ90_16030).

Other genes on the map:
* PSQ90_01900: NAD-dependent epimerase/dehydratase family protein [K01784; EC 5.1.3.2]
* galE (PSQ90_11045): UDP-glucose 4-epimerase GalE [K01784; EC 5.1.3.2]
* PSQ90_00775: NAD-dependent epimerase/dehydratase family protein [K08679; EC 5.1.3.6]

Modules complete in this genome:
* dTDP-L-Rha biosynthesis, Glc-1P => dTDP-L-Rha (M00793)
* UDP-ManNAcA biosynthesis, UDP-GlcNAc => UDP-ManNAcA (M01014)
